Acarbose and validamycin biosynthesis - Brumicola nitratireducens
KEGG pathway gni00525
Organism: Brumicola nitratireducens (Prokaryotes > Bacteria > other Gammaproteobacteria > Brumicola)
Projected from a reference pathway through KEGG orthologs, so not all of it need apply to this organism.
Class: Metabolism > Biosynthesis of other secondary metabolites

Reactions
D-Glucose 1-phosphate => dTDP-glucose. dTTP + D-Glucose 1-phosphate <=> Diphosphate + dTDP-glucose (R02328, EC 2.7.7.24). Catalysed by glucose-1-phosphate thymidylyltransferase: rfbA (GNIT_2538), rfbA (GNIT_3093).
dTDP-glucose => dTDP-4-oxo-6-deoxy-D-glucose. dTDP-glucose <=> dTDP-4-oxo-6-deoxy-D-glucose + H2O (R06513, EC 4.2.1.46). Catalysed by dTDP-glucose 4,6-dehydratase: rfbB (GNIT_2535), rfbB (GNIT_3090).
